UMP biosynthesis via salvage pathway in Brettanomyces naardenensis

Class: Pyrimidine metabolism. Proteins placed by automatic annotation (unreviewed entries).

Sub-pathway: UMP from uridine
Step 1 of 1: uridine/cytidine kinase (EC 2.7.1.48). Genes: BRENAR_LOCUS3066 (A0A448YN09)
  cytidine + ATP = CMP + ADP + H(+) [RHEA:24674]
  uridine + ATP = UMP + ADP + H(+) [RHEA:16825]
